Anig_draft (panAsp-GEM), a genome-scale metabolic model of Aspergillus niger: subsystems with one or two reactions
The model file names no subsystems; reactions are grouped by the subsystem or pathway that their identifiers have in BiGG, VMH, KEGG or MetaCyc, so a group may be only a fragment of its pathway.

Pentose phosphate pathway
- beta-D-Glucose (extracellular) + FAD (extracellular) <=> D-Glucono-1,5-lactone (extracellular) + FADH2 (extracellular) in the extracellular. Glucose dehydrogenase (EC 1.1.5.9), encoded by 1119199.